Glyoxylate and dicarboxylate metabolism in Paracoccus alcaliphilus DSM 8512
Subsystem of EMBL GEMs Paracoccus alcaliphilus DSM 8512, a genome-scale metabolic model of Paracoccus alcaliphilus DSM 8512. It holds 3 reactions and 6 genes.
The model file names no subsystems; reactions are grouped by the subsystem or pathway that their identifiers have in BiGG, VMH, KEGG or MetaCyc, so a group may be only a fragment of its pathway.

reaction | equation | compartment | EC | gene rule | PMID
Glycolate oxidase | Glycolate + O2 -> Glyoxylate + Hydrogen peroxide | cytosol | 1.1.3.15 | WP_090616463.1 and WP_090616467.1 and WP_090616471.1 | -
Glyoxylate oxidase | Glyoxylate + H2O + Nicotinamide adenine dinucleotide -> 2 H+ + Nicotinamide adenine dinucleotide - reduced + Oxalate | cytosol | - | WP_090612981.1 or WP_090615208.1 | -
Glycine oxidase | Glycine + H2O + O2 -> Glyoxylate + Hydrogen peroxide + Ammonium | cytosol | 1.4.3.19, 1.4.3.3 | WP_090617845.1 | -

Genes: WP_090612981.1, WP_090615208.1, WP_090616463.1, WP_090616467.1, WP_090616471.1, WP_090617845.1